Organism: Digitaria exilis
Source: MapMan bin assignment (PLAZA 5.0)

Genes assigned to this bin (6):
Dexi2B01G0007850, Dexi2A01G0008640, Dexi9A01G0002480, Dexi2B01G0007840, Dexi2A01G0008670, Dexi2B01G0007830

MapMan bin: Nucleotide metabolism > purines > catabolism > guanosine deaminase (GSDA)
Identifier: 6.1.5.2
Parent bin: Nucleotide metabolism > purines > catabolism
